Organism: Candidatus Moduliflexus flocculans. Proteins placed by automatic annotation (unreviewed entries).

Sub-pathway: L-homocysteine from S-adenosyl-L-homocysteine
Step 1 of 1: adenosylhomocysteinase (EC 3.13.2.1). Genes: ahcY (U14_00372, A0A0S6VQ49)
  S-adenosyl-L-homocysteine + H2O = L-homocysteine + adenosine [RHEA:21708]

Pathway: L-homocysteine biosynthesis (amino-acid biosynthesis) in Candidatus Moduliflexus flocculans.
